A KEGG organism pathway
Organism: Janibacter terrae (Prokaryotes > Bacteria > Actinomycetota > Janibacter)
Projected from a reference pathway through KEGG orthologs, so not all of it need apply to this organism.
Only part of this genome's gene assignments is listed here.

Reactions
- Formaldehyde => Formate. 2 Formaldehyde + H2O <=> Formate + Methanol (R00614, EC 1.2.98.1). Catalysed by formaldehyde dismutase / methanol dehydrogenase: mdo (V3C34_00455).
- trans-3-Chloro-2-propene-1-ol => trans-3-Chloroallyl aldehyde. trans-3-Chloro-2-propene-1-ol + NAD+ <=> trans-3-Chloroallyl aldehyde + NADH + H+ (R05233, EC 1.1.1.1). Catalysed by alcohol dehydrogenase, propanol-preferring: V3C34_17220.
- cis-3-Chloro-2-propene-1-ol => cis-3-Chloroallyl aldehyde. cis-3-Chloro-2-propene-1-ol + NAD+ <=> cis-3-Chloroallyl aldehyde + NADH + H+ (R05234, EC 1.1.1.1). Catalysed by alcohol dehydrogenase, propanol-preferring: V3C34_17220.

This pathway is Chloroalkane and chloroalkene degradation - Janibacter terrae.
KEGG pathway jtr00625
Class: Metabolism > Xenobiotics biodegradation and metabolism
